# Hdgfl2
Organism: Rattus norvegicus (translated from human by orthology)
Identifier: Q925G1
Protein name: Hepatoma-derived growth factor-related protein 2

Regulation collected from pathway and interaction resources:
A6J4J4 acts on Hdgfl2 [SPIKE; PMID 17525332, 20164059]
E2f4 regulates transcription of Hdgfl2 [HTRIdb; PMID 17531812]
Binding partners, no direction known: Arrb1 [HINT, IntAct, SPIKE; PMID 17353931, 17620599]